Ubiquinone biosynthesis in Glaciecola punicea ACAM 611

Class: Cofactor biosynthesis. Proteins placed by automatic annotation (unreviewed entries).

Member: chorismate lyase (EC 4.1.3.40). Genes: ubiC (GPUN_2023, H5TCW1)
  chorismate = 4-hydroxybenzoate + pyruvate [RHEA:16505]
Member: 4-hydroxybenzoate polyprenyltransferase (EC 2.5.1.39). Genes: ubiA (GPUN_2024, H5TCW2)
  all-trans-octaprenyl diphosphate + 4-hydroxybenzoate = 4-hydroxy-3-(all-trans-octaprenyl)benzoate + diphosphate [RHEA:27782]
Member: 2-methoxy-6-polyprenyl-1,4-benzoquinol methylase (EC 2.1.1.201); demethylmenaquinone methyltransferase (EC 2.1.1.163). Genes: ubiE (GPUN_2720, H5TEQ7)
  a 2-methoxy-6-(all-trans-polyprenyl)benzene-1,4-diol + S-adenosyl-L-methionine = a 5-methoxy-2-methyl-3-(all-trans-polyprenyl)benzene-1,4-diol + S-adenosyl-L-homocysteine + H(+) [RHEA:28286]
  a 2-demethylmenaquinol + S-adenosyl-L-methionine = a menaquinol + S-adenosyl-L-homocysteine + H(+) [RHEA:42640]
Member: 3-demethylubiquinol 3-O-methyltransferase (EC 2.1.1.64); 2-polyprenyl-6-hydroxyphenol methylase (EC 2.1.1.222). Genes: ubiG (GPUN_0924, H5T9S8), ubiG (GPUN_1736, H5TC25)
  a 3-demethylubiquinol + S-adenosyl-L-methionine = a ubiquinol + S-adenosyl-L-homocysteine + H(+) [RHEA:44380]
  a 3-(all-trans-polyprenyl)benzene-1,2-diol + S-adenosyl-L-methionine = a 2-methoxy-6-(all-trans-polyprenyl)phenol + S-adenosyl-L-homocysteine + H(+) [RHEA:31411]
Other members. Genes: ubiF (GPUN_0600, H5T8W7), ubiK (GPUN_2032, H5TCX0), visC (GPUN_2312, H5TDQ0), ubiJ (GPUN_2719, H5TEQ6), ubiB (GPUN_2718, H5TFF2)
